Integrated stress response (ISR) signaling pathway - Peredibacter starrii
KEGG pathway psti04156
Organism: Peredibacter starrii (Prokaryotes > Bacteria > Bdellovibrionota > Peredibacter)
Derived from the reference map by orthology, which does not show that the pathway is active here.
Class: Cellular Processes > Cell growth and death

## Genes
- htpG (SOO65_05565): molecular chaperone HtpG [K04079]
- SOO65_00065: tRNA-Met [K14230]
- SOO65_03940: tRNA-Met [K14230]
- SOO65_13065: tRNA-Met [K14230]
- dnaK (SOO65_00415): molecular chaperone DnaK [K04043]
- groL (SOO65_03280): chaperonin GroEL [K04077; EC 5.6.1.7]
